L-lysine degradation via saccharopine pathway in Mucilaginibacter terrigena

Class: Amino-acid degradation. Proteins placed by automatic annotation (unreviewed entries).

Sub-pathway: glutaryl-CoA from L-lysine
Step 6 of 6: dihydrolipoyllysine-residue succinyltransferase (EC 2.3.1.61). Genes: odhB (EWM62_08940, A0A4Q5LNL0)
  N(6)-[(R)-dihydrolipoyl]-L-lysyl-[protein] + succinyl-CoA = N(6)-[(R)-S(8)-succinyldihydrolipoyl]-L-lysyl-[protein] + CoA [RHEA:15213]
